Glycerophospholipid metabolism in Magnetovibrio blakemorei

Class: Membrane lipid metabolism. Proteins placed by automatic annotation (unreviewed entries).

Member: glycerol-3-phosphate dehydrogenase [NAD(P)(+)] (EC 1.1.1.94); glycerol-3-phosphate dehydrogenase (NAD(+)) (EC 1.1.1.8). Genes: gpsA (BEN30_01410, A0A1E5Q3J5)
  sn-glycerol 3-phosphate + NAD(+) = dihydroxyacetone phosphate + NADH + H(+) [RHEA:11092]
  sn-glycerol 3-phosphate + NADP(+) = dihydroxyacetone phosphate + NADPH + H(+) [RHEA:11096]
